MapMan bin: Cytoskeleton organisation > microfilament network
Species: Gossypium hirsutum
Database: MapMan bin assignment (PLAZA 5.0)
Identifier: 20.2
Parent bin: Cytoskeleton organisation
Child terms with annotated genes: Cytoskeleton organisation > microfilament network > actin filament protein (39); Cytoskeleton organisation > microfilament network > actin polymerisation (191); Cytoskeleton organisation > microfilament network > actin organisation (14); Cytoskeleton organisation > microfilament network > myosin microfilament-based motor protein activities (70); Cytoskeleton organisation > microfilament network > actin-membrane compartment interaction (40)

Cytoskeleton organisation > microfilament network > actin filament protein (39):
Gohir.A01G001300, Gohir.A01G175900, Gohir.A01G222600, Gohir.A03G041800, Gohir.A03G209900, Gohir.A04G056700, Gohir.A05G349400, Gohir.A05G388800, Gohir.A07G098200, Gohir.A08G000300, Gohir.A08G107700, Gohir.A09G156400, Gohir.A10G218600, Gohir.A11G054700, Gohir.A11G054900, Gohir.A11G055000, Gohir.A11G228966, Gohir.A13G019400, Gohir.A13G227700, Gohir.D01G001000, Gohir.D01G166800, Gohir.D01G212100, Gohir.D02G231500, Gohir.D03G126200, Gohir.D04G027732,
Gohir.D04G027900, Gohir.D04G062900, Gohir.D04G090100, Gohir.D07G102500, Gohir.D08G011300, Gohir.D08G120800, Gohir.D09G151800, Gohir.D10G228200, Gohir.D11G058300, Gohir.D11G058500, Gohir.D11G058800, Gohir.D11G231100, Gohir.D13G020000, Gohir.D13G233300

Cytoskeleton organisation > microfilament network > actin polymerisation (191):
Gohir.D11G020200, Gohir.D10G038101, Gohir.A09G184800, Gohir.A08G127066, Gohir.D03G152100, Gohir.A09G058500, Gohir.A03G015800, Gohir.D13G216500, Gohir.D05G090000, Gohir.A08G181000, Gohir.A12G249100, Gohir.A07G022213, Gohir.D03G128900, Gohir.A09G229900, Gohir.D05G248700, Gohir.A05G026500, Gohir.A01G230300, Gohir.A03G131900, Gohir.D13G020500, Gohir.D07G239100, Gohir.A11G277800, Gohir.D12G150700, Gohir.D01G152900, Gohir.A01G166900, Gohir.A07G070200,
Gohir.A02G116900, Gohir.A11G142600, Gohir.D13G234000, Gohir.D06G097600, Gohir.A08G243600, Gohir.A13G212400, Gohir.A05G059300, Gohir.D12G113000, Gohir.D11G148900, Gohir.D11G309300, Gohir.D09G164420, Gohir.D07G091300, Gohir.A02G020900, Gohir.A01G220200, Gohir.A12G179700, Gohir.D02G007300, Gohir.A08G243700, Gohir.D08G100500, Gohir.A09G168400, Gohir.D05G025700, Gohir.A03G143800, Gohir.D01G187300, Gohir.D07G024266, Gohir.A13G141900, Gohir.D12G049400,
Gohir.A10G037300, Gohir.A08G127000, Gohir.D09G229000, Gohir.A10G146300, Gohir.A11G215800, Gohir.D04G062300, Gohir.D09G042700, Gohir.A05G013700, Gohir.D06G066900, Gohir.A02G095600, Gohir.D03G057600, Gohir.D09G186800, Gohir.A09G041800, Gohir.D02G225900, Gohir.D02G155901, Gohir.D12G139300, Gohir.D08G264550, Gohir.A03G039300, Gohir.A07G086200, Gohir.A11G087600, Gohir.A12G051200, Gohir.A08G089300, Gohir.D01G220300, Gohir.A13G019900, Gohir.A02G007500,
Gohir.A10G154500, Gohir.D13G200700, Gohir.A05G154800, Gohir.D11G214800, Gohir.A08G228101, Gohir.A04G022700, Gohir.A13G167950, Gohir.D08G030700, Gohir.A06G068400, Gohir.D01G209200, Gohir.D05G028500, Gohir.D07G154900, Gohir.D01G209300, Gohir.A03G204600, Gohir.D12G249900, Gohir.D09G243400, Gohir.A08G018700, Gohir.A07G189200, Gohir.D09G164400, Gohir.A02G107500, Gohir.A09G228000, Gohir.D10G111500, Gohir.A05G026600, Gohir.A13G108800, Gohir.A01G157600,
Gohir.D08G248366, Gohir.D11G277900, Gohir.D08G148400, Gohir.D05G157800, Gohir.A05G247200, Gohir.D07G074800, Gohir.A11G144300, Gohir.D06G067000, Gohir.D05G014800, Gohir.D07G195520, Gohir.A05G024200, Gohir.D11G207500, Gohir.A11G032500, Gohir.D09G179700, Gohir.A07G148500, Gohir.A12G146100, Gohir.A09G181400, Gohir.D12G239400, Gohir.D13G146600, Gohir.D09G175900, Gohir.A08G020008, Gohir.D10G120700, Gohir.D03G115500, Gohir.D03G069500, Gohir.A11G267200,
Gohir.A06G097000, Gohir.D02G024900, Gohir.A13G102900, Gohir.A13G228400, Gohir.A11G294600, Gohir.A07G159100, Gohir.D05G061366, Gohir.D09G230900, Gohir.D08G264500, Gohir.D07G167300, Gohir.D12G258600, Gohir.A01G131200, Gohir.A12G096500, Gohir.A01G197100, Gohir.D11G287900, Gohir.D05G364800, Gohir.A05G089000, Gohir.A07G089300, Gohir.A07G231900, Gohir.D01G157800, Gohir.A12G135200, Gohir.A07G140650, Gohir.D08G199700, Gohir.A01G141263, Gohir.A11G208700,
Gohir.A12G076200, Gohir.D01G132500, Gohir.A13G195000, Gohir.A12G257300, Gohir.D09G058100, Gohir.D11G035800, Gohir.D13G106101, Gohir.D05G028400, Gohir.D04G000900, Gohir.D01G071800, Gohir.A12G110000, Gohir.D11G136400, Gohir.D12G099300, Gohir.A12G038000, Gohir.D02G166900, Gohir.D03G087800, Gohir.A01G085400, Gohir.A11G268000, Gohir.D11G329100, Gohir.D03G038650, Gohir.D12G074600, Gohir.D08G029300, Gohir.A11G130800, Gohir.D11G150700, Gohir.A05G415300,
Gohir.A06G068300, Gohir.D11G277200, Gohir.D01G120500, Gohir.D11G092000, Gohir.D13G190601, Gohir.D13G111700, Gohir.A09G192600, Gohir.A11G312600, Gohir.D12G034300, Gohir.A09G242700, Gohir.A01G220300, Gohir.D07G094100, Gohir.D12G182300, Gohir.D07G146000, Gohir.A13G184401, Gohir.A03G051700

Cytoskeleton organisation > microfilament network > actin organisation (14):
- Gohir.A01G182700
- Gohir.A03G194200
- Gohir.A05G072700
- Gohir.A09G108800
- Gohir.A11G306200
- Gohir.A13G034600
- Gohir.A13G220100
- Gohir.D01G173800
- Gohir.D02G215300
- Gohir.D05G075600
- Gohir.D09G104900
- Gohir.D11G321600
- Gohir.D13G033000
- Gohir.D13G224100

Cytoskeleton organisation > microfilament network > myosin microfilament-based motor protein activities (70):
- Gohir.A11G250440
- Gohir.A13G192600
- Gohir.A12G132200
- Gohir.A13G143500
- Gohir.D02G189400
- Gohir.A03G119100
- Gohir.A05G056350
- Gohir.A08G045500
- Gohir.D13G207700
- Gohir.A11G250560
- Gohir.D07G179900
- Gohir.A09G201100
- Gohir.D10G058600
- Gohir.D01G056200
- Gohir.D05G040000
- Gohir.A13G180900
- Gohir.A13G130170
- Gohir.A07G173600
- Gohir.D09G054000
- Gohir.D13G188700
- Gohir.D11G140600
- Gohir.D07G013400
- Gohir.D11G031300
- Gohir.D13G133400
- Gohir.A13G201900
- Gohir.D08G055900
- Gohir.A01G150000
- Gohir.D13G240600
- Gohir.D09G195300
- Gohir.D08G101400
- Gohir.A01G068800
- Gohir.A08G067300
- Gohir.A12G174500
- Gohir.D08G210400
- Gohir.D13G198000
- Gohir.A07G013600
- Gohir.A13G061800
- Gohir.D05G033900
- Gohir.A13G234900
- Gohir.D01G143100
- Gohir.A01G094700
- Gohir.A10G056700
- Gohir.D07G216300
- Gohir.D05G361800
- Gohir.A05G038400
- Gohir.D08G234000
- Gohir.A03G166200
- Gohir.D01G079200
- Gohir.D13G148200
- Gohir.D08G075800
- Gohir.A07G210300
- Gohir.D12G177200
- Gohir.A05G056575
- Gohir.A03G087200
- Gohir.A05G032500
- Gohir.D02G142400
- Gohir.D12G135800
- Gohir.A04G026200
- Gohir.A08G192400
- Gohir.A11G250100
- Gohir.D13G060200
- Gohir.A08G090400
- Gohir.D11G260600
- Gohir.A02G001000
- Gohir.D02G001300
- Gohir.A11G028090
- Gohir.D05G058800
- Gohir.A08G217000
- Gohir.D10G147100
- Gohir.A11G134500

Cytoskeleton organisation > microfilament network > actin-membrane compartment interaction (40):
- Gohir.D03G035900
- Gohir.D08G137150
- Gohir.D08G073333
- Gohir.A12G084600
- Gohir.A11G117900
- Gohir.A08G187000
- Gohir.A08G116300
- Gohir.A03G028700
- Gohir.A10G088100
- Gohir.A12G003400
- Gohir.A13G233300
- Gohir.D10G100000
- Gohir.D11G216200
- Gohir.D05G267100
- Gohir.D08G205300
- Gohir.D08G073300
- Gohir.D12G003100
- Gohir.A05G264700
- Gohir.A11G125100
- Gohir.D11G122800
- Gohir.D09G220580
- Gohir.A06G032100
- Gohir.A13G008100
- Gohir.A09G218100
- Gohir.A08G064800
- Gohir.A11G207100
- Gohir.D11G130300
- Gohir.D08G073366
- Gohir.D06G031301
- Gohir.D13G008700
- Gohir.D08G080600
- Gohir.A02G144700
- Gohir.A01G126550
- Gohir.A08G072600
- Gohir.A05G107500
- Gohir.D13G238900
- Gohir.D05G107700
- Gohir.D12G079801
- Gohir.D03G139900
- Gohir.D09G220660
